Organism: Brassica oleracea
Source: PlantRegMap (part 6 of 11)

Genes with the motif in their promoter, continued:
LOC106324333, LOC106319690, LOC106322225, LOC106312774, LOC106324861, LOC106342927, LOC106306017, LOC106335579, LOC106342235, LOC106303213, LOC106343491, LOC106322835, LOC106326164, LOC106305342, LOC106323905, LOC106313039, LOC106305895, LOC106310838, LOC106305782, LOC106304955, LOC106303079, LOC106325314, LOC106304458, LOC106313857, LOC106298196,
LOC106298804, LOC106324517, LOC106324635, LOC106325899, LOC106325980, LOC106336873, LOC106318369, LOC106335228, LOC106308360, LOC106317672, LOC106325385, LOC106342202, LOC106305336, LOC106332307, LOC106308789, LOC106315005, LOC106325413, LOC106299534, LOC106319311, LOC106296060, LOC106316727, LOC106308773, LOC106292610, LOC106343559, LOC106344660,
LOC106307405, LOC106326384, LOC106320907, LOC106319585, LOC106312710, LOC106310150, LOC106332958, LOC106337314, LOC106312798, LOC106338343, LOC106315516, LOC106296143, LOC106318925, LOC106339208, LOC106320171, LOC106298449, LOC106341400, LOC106307707, LOC106314987, LOC106292498, LOC106310725, LOC106328046, LOC106312724, LOC106327608, LOC106328647,
LOC106297586, LOC106315466, LOC106313246, LOC106300152, LOC106310638, LOC106333366, LOC106300906, LOC106309231, LOC106341011, LOC106340346, LOC106313083, LOC106295035, LOC106297010, LOC106311767, LOC106295036, LOC106306822, LOC106309236, LOC106300064, LOC106319718, LOC106292820, LOC106300556, LOC106342925, LOC106315566, LOC106308446, LOC106321517,
LOC106309927, LOC106335489, LOC106324859, LOC106306973, LOC106337248, LOC106294165, LOC106294204, LOC106305025, LOC106323446, LOC106300323, LOC106298050, LOC106340814, LOC106333517, LOC106320038, LOC106334426, LOC106342269, LOC106309023, LOC106344791, LOC106336317, LOC106324494, LOC106341317, LOC106339705, LOC106303584, LOC106327301, LOC106334054,
LOC106312475, LOC106340815, LOC106316835, LOC106307079, LOC106294809, LOC106341066, LOC106343885, LOC106311108, LOC106332371, LOC106305033, LOC106298951, LOC106314836, LOC106310961, LOC106343318, LOC106326939, LOC106329796, LOC106327994, LOC106307462, LOC106337291, LOC106336837, LOC106312050, LOC106317624, LOC106323238, LOC106294289, LOC106316711,
LOC106342911, LOC106294464, LOC106333291, LOC106320332, LOC106322555, LOC106308457, LOC106328216, LOC106304920, LOC106318114, LOC106306187, LOC106317099, LOC106329086, LOC106305463, LOC106329091, LOC106343448, LOC106316992, LOC106332753, LOC106343162, LOC106326285, LOC106303525, LOC106296380, LOC106295698, LOC106342282, LOC106337211, LOC106325825,
LOC106338133, LOC106316282, LOC106335287, LOC106306445, LOC106310681, LOC106327633, LOC106293055, LOC106324782, LOC106317880, LOC106311866, LOC106313672, LOC106313041, LOC106310856, LOC106341687, LOC106332438, LOC106338642, LOC106340279, LOC106293944, LOC106325400, LOC106324803, LOC106306688, LOC106325500, LOC106335202, LOC106303582, LOC106332998,
LOC106323542, LOC106310849, LOC106328002, LOC106305792, LOC106316703, LOC106294860, LOC106299662, LOC106326130, LOC106311647, LOC106334175, LOC106342734, LOC106336135, LOC106336950, LOC106325214, LOC106343850, LOC106317801, LOC106309493, LOC106315146, LOC106296264, LOC106310597, LOC106307222, LOC106310363, LOC106341972, LOC106299178, LOC106339528,
LOC106310130, LOC106298206, LOC106305301, LOC106300373, LOC106306470, LOC106323744, LOC106319692, LOC106325974, LOC106302063, LOC106316658, LOC106307230, LOC106294146, LOC106311622, LOC106326760, LOC106300010, LOC106342000, LOC106306026, LOC106335802, LOC106301995, LOC106343184, LOC106338535, LOC106322751, LOC106328231, LOC106304234, LOC106309030,
LOC106337252, LOC106299366, LOC106306271, LOC106313334, LOC106320516, LOC106335300, LOC106310121, LOC106318679, LOC106324506, LOC106322682, LOC106295370, LOC106293950, LOC106316191, LOC106332041, LOC106314976, LOC106317681, LOC106304309, LOC106331090, LOC106306702, LOC106342714, LOC106302041, LOC106298912, LOC106317838, LOC106343173, LOC106315909,
LOC106325238, LOC106333595, LOC106327262, LOC106324706, LOC106308660, LOC106313436, LOC106322852, LOC106330203, LOC106294824, LOC106310948, LOC106325101, LOC106310498, LOC106312558, LOC106296252, LOC106292572, LOC106324361, LOC106308024, LOC106293847, LOC106319405, LOC106329843, LOC106299301, LOC106326948, LOC106319140, LOC106341996, LOC106325501,
LOC106330044, LOC106295525, LOC106309590, LOC106331569, LOC106306198, LOC106306103, LOC106292869, LOC106296108, LOC106344307, LOC106343537, LOC106311074, LOC106340619, LOC106316383, LOC106309324, LOC106317775, LOC106335472, TRNAL-CAA, LOC106300761, LOC106324000, LOC106305965, LOC106344709, LOC106310321, LOC106319345, LOC106341203, LOC106298941,
LOC106301606, LOC106311138, LOC106309256, LOC106295909, LOC106333324, LOC106319286, LOC106326876, LOC106297059, LOC106337126, LOC106343636, LOC106323572, LOC106318782, LOC106336355, LOC106316311, LOC106335814, LOC106313475, LOC106306780, LOC106340482, LOC106320218, LOC106320870, LOC106300928, LOC106332827, LOC106323786, LOC106309166, LOC106293719,
LOC106334640, LOC106333226, LOC106295944, LOC106294710, LOC106298447, LOC106307391, LOC106328640, LOC106318235, LOC106307495, LOC106312324, LOC106336800, LOC106343013, LOC106338939, LOC106308137, LOC106324811, LOC106326803, LOC106329600, LOC106293262, LOC106337813, LOC106301211, LOC106320665, LOC106305441, LOC106298230, LOC106329784, LOC106292971,
LOC106344579, LOC106299772, LOC106335344, LOC106334629, LOC106323897, LOC106343603, LOC106331904, LOC106297038, LOC106295481, LOC106327357, LOC106342029, LOC106316878, LOC106318949, LOC106342899, LOC106327924, LOC106321211, LOC106323503, LOC106297137, LOC106338863, LOC106322572, LOC106306531, LOC106343789, LOC106296644, LOC106324109, LOC106326497,
LOC106315894, LOC106327028, LOC106328059, LOC106342403, LOC106309818, LOC106315899, LOC106312291, LOC106301502, LOC106304691, LOC106306496, LOC106334027, LOC106325819, LOC106318739, LOC106344240, LOC106307989, LOC106305452, LOC106293716, LOC106324763, LOC106297953, LOC106292552, LOC106331839, LOC106319146, LOC106299348, LOC106299055, LOC106299426,
LOC106295101, LOC106296456, LOC106312179, LOC106339250, LOC106298198, LOC106307024, LOC106328313, LOC106313520, LOC106296037, LOC106314880, LOC106306872, LOC106340257, LOC106332496, LOC106333529, LOC106315279, LOC106302088, LOC106309307, LOC106344290, LOC106339723, LOC106342641, LOC106319154, LOC106335349, LOC106329114, LOC106294419, LOC106325081,
LOC106298265, LOC106296734, LOC106304397, LOC106295685, LOC106292909, LOC106329770, LOC106336925, LOC106334674, LOC106311587, LOC106333817, LOC106332809, LOC106319170, LOC106304080, LOC106323119, LOC106323766, LOC106326968, LOC106320841, LOC106332135, LOC106341380, LOC106333367, LOC106333425, LOC106317860, LOC106320992, LOC106294614, LOC106310001,
LOC106325173, LOC106324574, LOC106298802, LOC106304337, LOC106298397, LOC106312639, LOC106332315, LOC106296722, LOC106316301, LOC106314877, LOC106312648, LOC106314048, LOC106299536, LOC106308089, LOC106300035, LOC106337527, LOC106316747, LOC106334592, LOC106301695, LOC106313729, LOC106312090, TRNAW-CCA, LOC106332372, LOC106329135, LOC106317595,
LOC106292956, LOC106329554, LOC106343540, LOC106342898, LOC106328847, LOC106328415, LOC106331313, LOC106336619, LOC106321540, LOC106305937, LOC106338618, LOC106309986, LOC106337807, LOC106301914, LOC106296647, LOC106293256, LOC106314283, LOC106301387, LOC106318312, LOC106340539, LOC106299287, LOC106331553, LOC106303021, LOC106295068, LOC106295964,
LOC106292177, LOC106335058, LOC106301345, LOC106319916, LOC106294121, LOC106318591, LOC106341712, LOC106317184, LOC106343002, LOC106334517, LOC106336810, LOC106333163, LOC106322685, LOC106343238, LOC106304550, LOC106337264, LOC106300006, LOC106314093, LOC106319326, LOC106311873, LOC106343361, LOC106328449, LOC106325725, LOC106335619, LOC106337526,
LOC106337296, LOC106300117, LOC106312072, LOC106339443, LOC106328837, LOC106341392, LOC106333207, LOC106295197, LOC106304619, LOC106316535, LOC106333898, LOC106310879, LOC106334462, LOC106315783, LOC106309091, LOC106329905, LOC106303137, LOC106327330, LOC106336154, LOC106322783, LOC106309890, LOC106339908, LOC106334595, LOC106310115, LOC106303847,
LOC106311316, LOC106309464, LOC106340828, LOC106322948, LOC106326446, LOC106295355, LOC106312717, LOC106299382, LOC106314956, LOC106293019, LOC106298348, LOC106344522, LOC106305283, LOC106325049, LOC106297774, LOC106292448, LOC106321094, LOC106318859, LOC106298485, LOC106327876, LOC106312851, LOC106311852, LOC106325571, LOC106298938, LOC106299754,
LOC106297590, LOC106305515, LOC106322635, LOC106331950, LOC106308224, LOC106325055, LOC106300033, LOC106300436, LOC106320889, LOC106330303, LOC106300447, LOC106323961, LOC106300936, LOC106342862, LOC106310141, LOC106312686, LOC106302727, LOC106333609, LOC106331412, LOC106345047, LOC106293428, LOC106336007, LOC106342996, LOC106294625, LOC106301379,
LOC106307052, LOC106315511, LOC106313450, LOC106343806, LOC106341899, LOC106327072, LOC106316865, LOC106337840, LOC106293614, LOC106342611, LOC106303658, LOC106323920, LOC106293885, LOC106319683, LOC106327063, LOC106342928, LOC106313193, LOC106315977, LOC106313166, LOC106300124, LOC106312229, LOC106329313, LOC106329879, LOC106336448, LOC106339055,
LOC106340022, LOC106334155, LOC106337288, LOC106315512, LOC106312456, LOC106338506, LOC106329937, LOC106301317, LOC106307894, LOC106340816, LOC106311425, LOC106340099, LOC106318035, LOC106303779, LOC106305597, LOC106320561, LOC106339125, LOC106305317, LOC106341603, LOC106298769, LOC106295357, LOC106306498, LOC106302838, LOC106308708, LOC106324106,
LOC106308300, LOC106318812, LOC106319524, LOC106310228, LOC106342556, LOC106344981, LOC106301020, LOC106314472, LOC106303716, LOC106309727, TRNAN-GUU, LOC106295040, LOC106332267, LOC106313756, LOC106311372, LOC106340252, LOC106325605, LOC106321685, LOC106316962, LOC106316235, LOC106339413, LOC106336699, LOC106331450, LOC106320458, LOC106312095,
LOC106313406, LOC106310211, LOC106307634, LOC106293526, LOC106306414, LOC106339223, LOC106299117, LOC106331520, LOC106330052, LOC106323043, LOC106298677, LOC106300749, LOC106297293, LOC106309039, LOC106314189, LOC106327339, LOC106307969, LOC106341473, LOC106313590, LOC106295823, LOC106310072, LOC106310082, LOC106317302, LOC106318062, LOC106337258,
LOC106305502, LOC106318402, LOC106310605, LOC106310003, LOC106321157, LOC106333196, LOC106339496, LOC106330898, LOC106300190, LOC106341110, LOC106314960, LOC106314298, LOC106319794, LOC106294061, LOC106315774, LOC106335512, LOC106302930, LOC106306509, LOC106339895, LOC106319450, LOC106294640, LOC106323724, LOC106294762, LOC106309505, LOC106310074,
LOC106306347, LOC106317667, LOC106299013, LOC106316137, LOC106302066, LOC106325116, LOC106323934, LOC106311837, LOC106310245, LOC106295799, LOC106336356, LOC106332518, LOC106324342, LOC106301720, LOC106297563, LOC106312429, LOC106296176, LOC106298223, LOC106302914, LOC106333193, LOC106308069, LOC106302921, LOC106317232, LOC106340650, LOC106304581,
LOC106292700, LOC106317247, LOC106302513, LOC106339386, LOC106328091, LOC106338113, LOC106335601, LOC106345057, LOC106342104, LOC106300387, LOC106307893, LOC106297118, LOC106294757, LOC106319492, LOC106307458, LOC106334820, LOC106318207, LOC106328080, LOC106293277, LOC106310896, LOC106293013, LOC106302814, LOC106301577, LOC106307706, LOC106333511,
LOC106311812, LOC106324925, LOC106306745, LOC106301592, LOC106311368, LOC106311896, LOC106292942, LOC106292590, LOC106338089, LOC106342355, LOC106332085, LOC106303753, LOC106338465, LOC106341521, LOC106324821, LOC106319385, LOC106338552, LOC106337649, LOC106293783, LOC106340805, LOC106337535, LOC106329559, LOC106305797, LOC106312877, LOC106342108,
LOC106299589, LOC106320965, LOC106335657, LOC106342116, LOC106317313, LOC106310686, LOC106329184, LOC106341742, LOC106319363, LOC106332312, LOC106336752, LOC106312185, LOC106297170, LOC106343045, LOC106317883, LOC106340592, LOC106300002, LOC106306293, LOC106322591, LOC106292183, LOC106330788, LOC106337737, LOC106329056, LOC106300045, LOC106339894,
LOC106293756, LOC106301878, LOC106341614, LOC106293630, LOC106338114, LOC106342266, LOC106301807, LOC106335584, LOC106320364, LOC106314675, LOC106313036, LOC106313732, LOC106344315, LOC106337599, LOC106337489, LOC106301581, LOC106323002, LOC106326749, LOC106324802, LOC106322573, LOC106327602, LOC106319823, LOC106299720, LOC106303262, LOC106332473,
LOC106331442, LOC106339276, LOC106318419, LOC106335028, LOC106318822, LOC106339887, LOC106299628, LOC106303572, LOC106325951, LOC106317898, LOC106306758, LOC106328222, LOC106336095, LOC106340305, LOC106326434, LOC106301360, LOC106328013, LOC106308038, LOC106323955, LOC106308001, LOC106322830, LOC106331407, LOC106329616, LOC106299296, LOC106307664,
LOC106298854, LOC106318587, LOC106326045, LOC106327799, LOC106296589, LOC106300289, LOC106341593, LOC106340949, LOC106332035, LOC106330557, LOC106298466, LOC106333048, LOC106326347, LOC106336451, LOC106304210, LOC106323168, LOC106319785, LOC106300585, LOC106336720, LOC106300029, LOC106334447, LOC106307221, LOC106298261, LOC106296616, LOC106336989,
LOC106303894, LOC106315391, LOC106322896, LOC106296417, LOC106327750, LOC106337337, LOC106309693, LOC106299175, LOC106330344, LOC106305737, LOC106335400, LOC106302075, LOC106336084, LOC106322540, LOC106332572, LOC106316120, LOC106302680, LOC106309669, LOC106301446, LOC106341942, LOC106312811, LOC106341664, LOC106316459, LOC106315455, LOC106303084,
LOC106339389, LOC106294804, LOC106299506, LOC106301693, LOC106317473, LOC106308417, LOC106337164, LOC106323258, LOC106303741, LOC106320583, LOC106311388, LOC106304129, LOC106319857, LOC106300148, LOC106318797, LOC106340427, LOC106324560, LOC106333179, LOC106318341, LOC106300973, LOC106318603, LOC106316150, LOC106340703, LOC106302133, LOC106295232,
LOC106335152, LOC106300342, LOC106307532, LOC106328871, LOC106341021, LOC106329194, LOC106335363, LOC106320918, LOC106322163, LOC106318083, LOC106301758, LOC106315776, LOC106293166, LOC106345016, LOC106299221, LOC106317660, LOC106321614, LOC106320439, LOC106341968, LOC106304427, LOC106342728, LOC106343936, LOC106342510, LOC106294836, LOC106306844,
LOC106301717, LOC106329042, LOC106318197, LOC106296289, LOC106315880, LOC106327802, LOC106311925, LOC106321426, LOC106330234, LOC106335862, LOC106302242, LOC106314790, LOC106325486, LOC106320623, LOC106292256, LOC106331759, LOC106298423, LOC106313033, LOC106313882, LOC106323037, LOC106327930, LOC106318058, LOC106308871, LOC106301080, LOC106304743,
LOC106300013, LOC106326569, LOC106324902, LOC106341205, LOC106327255, LOC106310872, LOC106323160, LOC106315624, LOC106295265, LOC106302083, LOC106328440, LOC106313932, LOC106310005, LOC106326423, LOC106317103, LOC106299868, LOC106302934, LOC106324384, LOC106307591, LOC106306921, LOC106332652, LOC106296494, LOC106320810, LOC106335215, LOC106318481,
LOC106306864, LOC106294334, LOC106342764, LOC106336069, LOC106324745, LOC106327382, LOC106323053, LOC106300830, LOC106333980, LOC106304723, LOC106329442, LOC106310989, LOC106294882, LOC106299888, LOC106298672, LOC106316364, LOC106321920, LOC106334945, LOC106312016, LOC106313300, LOC106337063, LOC106334287, LOC106311630, LOC106319034, LOC106301216,
LOC106295338, LOC106325776, LOC106337129, LOC106337865, LOC106330120, LOC106300545, LOC106329356, LOC106317317, LOC106299501, LOC106293514, LOC106313974, LOC106332950, LOC106298902, LOC106311976, LOC106294029, LOC106303795, LOC106307485, LOC106340576, LOC106320730, LOC106300165, LOC106326389, LOC106310435, LOC106331647, LOC106295508, LOC106309760,
LOC106329082, LOC106308258, LOC106333587, LOC106337428, LOC106321002, LOC106308736, LOC106313324, LOC106310772, LOC106311143, LOC106304658, LOC106303333, LOC106321312, LOC106301161, LOC106336734, LOC106333941, LOC106329025, LOC106330268, LOC106293820, LOC106336688, LOC106340367, LOC106317948, LOC106342290, LOC106313321, LOC106332619, LOC106334202,
LOC106307800, LOC106338125, LOC106316622, LOC106344399, LOC106324173, LOC106339558, LOC106343720, LOC106303916, LOC106307948, LOC106302664, LOC106303301, LOC106332104, LOC106298899, LOC106298722, LOC106342225, LOC106318436, LOC106344789, LOC106292455, LOC106340976, LOC106336618, LOC106296487, LOC106342127, LOC106298921, LOC106314695, LOC106331322,
LOC106310505, LOC106328846, LOC106321626, LOC106300852, LOC106310069, LOC106309788, LOC106306115, LOC106343682, LOC106343521, LOC106325451, LOC106295960, LOC106339426, LOC106304108, LOC106333325, LOC106304627, LOC106301645, LOC106332560, LOC106300058, LOC106312066, LOC106325945, LOC106299771, LOC106339595, LOC106342859, LOC106331789, LOC106342404,
LOC106334580, LOC106310910, LOC106340604, LOC106310098, LOC106343433, LOC106303042, LOC106296849, LOC106344393, LOC106337733, LOC106319531, LOC106315006, LOC106328979, LOC106294091, LOC106333991, LOC106309656, LOC106305924, LOC106342176, LOC106343954, LOC106334358, LOC106334922, LOC106336809, LOC106311745, LOC106321901, LOC106335898, LOC106342975,
LOC106311558, LOC106315623, LOC106311839, LOC106308132, LOC106310048, LOC106299780, LOC106332430, LOC106316572, LOC106328898, LOC106312469, LOC106308110, LOC106310771, LOC106292165, LOC106312208, LOC106317333, LOC106296094, LOC106325208, LOC106307275, LOC106332784, LOC106336974, LOC106303175, LOC106317776, LOC106320131, LOC106302013, LOC106301675,
LOC106318921, LOC106312707, LOC106296392, LOC106326780, LOC106335024, LOC106310059, LOC106295973, LOC106294950, LOC106301773, LOC106294905, LOC106325171, LOC106343757, LOC106296335, LOC106341532, LOC106328735, LOC106293581, LOC106324730, LOC106337918, LOC106331960, LOC106343911, LOC106340598, LOC106342840, LOC106339586, LOC106317768, LOC106309009,
LOC106339852, LOC106300138, LOC106310047, LOC106318623, LOC106297088, LOC106325864, LOC106320801, LOC106338583, LOC106297739, LOC106343997, LOC106317908, LOC106337633, LOC106292691, LOC106315295, LOC106313466, LOC106297185, LOC106316732, LOC106336656, LOC106297614, LOC106337364, LOC106294978, LOC106304168, LOC106334999, LOC106339584, LOC106304284,
LOC106307838, LOC106303311, LOC106318103, LOC106294597, LOC106313588, LOC106307368, LOC106305777, LOC106340073, LOC106318484, LOC106332884, LOC106295366, LOC106295535, LOC106339434, LOC106314520, LOC106298189, LOC106331490, LOC106323014, LOC106306583, LOC106316326, LOC106341570, LOC106323198, LOC106300733, LOC106344839, LOC106295965, LOC106329967,
LOC106303797, LOC106296701, LOC106302924, LOC106302262, LOC106333351, LOC106320848, LOC106326361, LOC106333451, LOC106307183, LOC106310470, LOC106340344, LOC106309570, LOC106300223, LOC106319532, LOC106341064, LOC106337729, LOC106308691, LOC106337956, LOC106330102, LOC106312630, LOC106327038, LOC106296539, LOC106317019, LOC106330828, LOC106340368,
LOC106309542, LOC106332600, LOC106328355, LOC106321771, LOC106338307, LOC106333342, LOC106324420, LOC106311027, LOC106322539, LOC106310998, LOC106318157, LOC106334797, LOC106344883, LOC106334835, LOC106295141, LOC106293577, LOC106295018, LOC106336596, LOC106309686, LOC106343668, LOC106312652, LOC106333590, LOC106339668, LOC106328708, LOC106308915,
LOC106300661, LOC106334619, LOC106333043, LOC106309192, LOC106333082, LOC106299844, LOC106307863, LOC106317630, LOC106340379, LOC106334614, LOC106321225, LOC106335528, LOC106310532, LOC106342300, LOC106323528, LOC106318297, LOC106293213, LOC106337602, LOC106294271, LOC106334761, LOC106340025, LOC106293024, LOC106308707, LOC106337135, LOC106304969,
LOC106310821, LOC106304067, LOC106342873, LOC106325862, LOC106311121, LOC106321077, LOC106323601, LOC106332573, LOC106320432, LOC106343010, LOC106292853, LOC106321594, LOC106314450, LOC106316630, LOC106315824, LOC106303665, LOC106303325, LOC106296717, LOC106317621, LOC106334324, LOC106310918, LOC106303764, LOC106310959, LOC106329922, LOC106296490,
LOC106340764, LOC106307775, LOC106323147, LOC106341907, LOC106312452, LOC106314014, LOC106305916, LOC106341358, LOC106304162, LOC106322781, LOC106295620, LOC106294866, LOC106333769, LOC106332490, LOC106311872, LOC106301054, LOC106320867, LOC106339962, LOC106303666, LOC106309159, LOC106294489, LOC106331590, LOC106338915, LOC106319375, LOC106309763,
LOC106306937, LOC106296485, LOC106307585, LOC106297930, LOC106329325, LOC106298562, LOC106334723, LOC106332018, LOC106331834, LOC106329290, LOC106337141, LOC106336979, LOC106307803, LOC106324796, LOC106318757, LOC106316018, LOC106313923, LOC106311882, LOC106327746, LOC106299631, LOC106300655, LOC106316052, LOC106324225, LOC106300067, LOC106317335,
LOC106343665, LOC106292479, LOC106316660, LOC106333064, LOC106303467, LOC106339249, LOC106340884, LOC106294039, LOC106309718, LOC106311523, LOC106331474, LOC106313740, LOC106316591, LOC106294954, LOC106340930, LOC106301412, LOC106332701, LOC106317442, LOC106342203, LOC106312449, LOC106342991, LOC106312880, LOC106326085, LOC106311358, LOC106309534,
LOC106306807, LOC106339334, LOC106324388, LOC106293373, LOC106318996, LOC106296974, atp9, LOC106314919, LOC106293750, LOC106297618, LOC106314233, LOC106315926, LOC106324787, LOC106333046, LOC106337782, LOC106325853, LOC106313204, LOC106343025, LOC106329706, LOC106337902, LOC106328743, LOC106309712, LOC106307028, LOC106304549, LOC106332074,
LOC106297193, LOC106308440, LOC106339300, LOC106292388, LOC106300648, LOC106318995, LOC106327359, LOC106343327, LOC106326912, LOC106316060, LOC106294546, LOC106310699, LOC106332916, LOC106314670, LOC106326979, LOC106314363, LOC106333018, LOC106315536, LOC106304535, LOC106326511, LOC106343014, LOC106340546, LOC106295871, LOC106310063, LOC106337771,
LOC106313084, LOC106313075, LOC106336920, LOC106310519, LOC106307235, LOC106319583, LOC106304526, LOC106341803, LOC106324197, LOC106330182, LOC106293714, LOC106315023, LOC106336889, LOC106328601, LOC106292507, LOC106334077, LOC106340264, LOC106292196, LOC106303943, LOC106336439, LOC106306694, LOC106314259, LOC106293485, LOC106309504, LOC106311904,
LOC106319591, LOC106316679, LOC106313987, LOC106310071, LOC106330026, LOC106343101, LOC106320157, LOC106305765, LOC106313002, LOC106311349, LOC106303146, LOC106326098, LOC106312946, LOC106294080, LOC106306538, LOC106341287, LOC106315901, LOC106313027, LOC106309424, LOC106335007, LOC106301763, LOC106332186, LOC106311815, LOC106326975, LOC106325927,
LOC106343400, LOC106337475, LOC106298289, LOC106328050, LOC106308688, LOC106325196, LOC106320477, LOC106306680, LOC106326816, LOC106316605, LOC106311012, LOC106302319, LOC106307689, LOC106328590, LOC106307933, LOC106336298, LOC106297836, LOC106325257, LOC106342402, LOC106314408, LOC106324789, LOC106332045, LOC106343689, LOC106308327, LOC106304998,
LOC106313020, LOC106296747, LOC106333959, LOC106335644, LOC106299314, LOC106302244, LOC106322588, LOC106313838, LOC106296154, LOC106306401, LOC106313006, LOC106303840, LOC106317863, LOC106319394, LOC106304223, LOC106304591, LOC106313617, LOC106320664, LOC106324844, LOC106313728, LOC106328031, LOC106328710, LOC106292815, LOC106293135, LOC106320393,
LOC106294952, LOC106293491, LOC106295883, LOC106323362, LOC106325901, LOC106300528, LOC106315584, LOC106340937, LOC106299820, LOC106307436, LOC106292742, LOC106294519, LOC106293899, LOC106328698, LOC106293567, LOC106310566, LOC106333335, LOC106298439, LOC106336061, LOC106338787, LOC106294677, LOC106318974, LOC106327214, LOC106325792, LOC106311669,
LOC106338188, LOC106334425, LOC106300480, LOC106292764, LOC106311692, LOC106335337, LOC106343590, LOC106335167, LOC106338918, LOC106328099, LOC106341235, LOC106340244, LOC106311667, LOC106319567, LOC106310672, LOC106313170, LOC106314235, LOC106336952, LOC106298504, LOC106342083, LOC106344574, LOC106319760, LOC106295763, LOC106310145, LOC106296553,
LOC106316612, LOC106310583, LOC106295503, LOC106342273, LOC106318416, LOC106338620, LOC106343660, LOC106323127, LOC106343441, LOC106341794, LOC106333080, LOC106340666, LOC106309261, LOC106304076, LOC106300633, LOC106331782, LOC106320296, LOC106343858, LOC106304193, LOC106294845, LOC106307741, LOC106340869, LOC106316132, LOC106312464, LOC106337486,
LOC106293437, LOC106313645, LOC106313196, LOC106334949, LOC106300564, LOC106325983, LOC106309636, LOC106341748, LOC106296903, LOC106341717, LOC106324287, LOC106307743, LOC106337207, LOC106301264, LOC106325271, LOC106301954, LOC106339634, LOC106300316, LOC106334906, LOC106312878, LOC106292885, LOC106292294, LOC106313068, LOC106315568, LOC106295583,
LOC106342111, LOC106326468, LOC106329200, LOC106309035, LOC106340934, LOC106332933, LOC106304714, LOC106316714, LOC106312945, LOC106309209, LOC106304719, LOC106317962, LOC106305966, LOC106332156, LOC106325019, LOC106295723, LOC106335407, LOC106342431, LOC106320404, LOC106324767, LOC106344611, LOC106311265, LOC106308052, LOC106298690, LOC106311216,
LOC106316147, LOC106344111, LOC106317505, LOC106323631, LOC106306236, LOC106335098, LOC106324455, LOC106306484, LOC106307597, LOC106300845, LOC106309400, LOC106293980, LOC106295332, LOC106324768, LOC106305189, LOC106292959, LOC106343856, LOC106328506, LOC106332428, LOC106302239, LOC106324954, LOC106324578, LOC106332472, LOC106326914, LOC106324395,
LOC106318840, LOC106306333, LOC106309031, LOC106336887, LOC106326452, LOC106326338, LOC106303913, LOC106306683, LOC106321498, LOC106293440, LOC106317437, LOC106321643, LOC106335949, LOC106344675, LOC106307455, LOC106298346, LOC106303001, LOC106306970, LOC106321595, LOC106333323, LOC106327615, LOC106330354, LOC106309664, LOC106302443, LOC106331012,
LOC106341486, LOC106317851, LOC106315910, LOC106331158, LOC106318472, LOC106342702, LOC106326605, LOC106325873, LOC106315589, LOC106301540, LOC106315608, LOC106300261, LOC106315334, LOC106328562, LOC106295335, LOC106323006, LOC106317946, LOC106295198, LOC106312649, LOC106300109, LOC106317527, LOC106336072, LOC106304824, LOC106321142, LOC106306393

Regulon: LOC106336934 targets
